L-phenylalanine biosynthesis in Bradyrhizobium archetypum

Class: Amino-acid biosynthesis. Proteins placed by automatic annotation (unreviewed entries).

Sub-pathway: phenylpyruvate from prephenate
Step 1 of 1: prephenate dehydratase (EC 4.2.1.51). Genes: HCN50_10965 (A0A7Y4H3S8)
  prephenate + H(+) = 3-phenylpyruvate + CO2 + H2O [RHEA:21648]
